# Selenocompound metabolism - Candidatus Electrothrix communis
KEGG pathway ecom00450
Organism: Candidatus Electrothrix communis (Prokaryotes > Bacteria > Thermodesulfobacteriota > Electrothrix)
Projected from a reference pathway through KEGG orthologs, so not all of it need apply to this organism.
Class: Metabolism > Metabolism of other amino acids

[Reactions]
Hydrogen selenide => Selenophosphoric acid. ATP + Hydrogen selenide + H2O <=> AMP + Selenophosphoric acid + Orthophosphate (R03595, EC 2.7.9.3). Catalysed by selenide, water dikinase: selD (QTN59_06405), selD (QTN59_07700).
L-Seryl-tRNA(Sec) + Selenophosphoric acid => L-Selenocysteinyl-tRNA(Sec). L-Seryl-tRNA(Sec) + Selenophosphoric acid <=> L-Selenocysteinyl-tRNA(Sec) + Orthophosphate (R08219, EC 2.9.1.1). Catalysed by L-seryl-tRNA(Ser) seleniumtransferase: selA (QTN59_10780).
Selenate => Adenylyl selenate. ATP + Selenate <=> Diphosphate + Adenylyl selenate (R04929, EC 2.7.7.4). Catalysed by sulfate adenylyltransferase: sat (QTN59_02905), QTN59_19885.
Selenohomocysteine => L-Selenomethionine. Selenohomocysteine + 5-Methyltetrahydropteroyltri-L-glutamate <=> L-Selenomethionine + Tetrahydropteroyltri-L-glutamate (R09365, EC 2.1.1.13). Catalysed by methionine synthase / methylenetetrahydrofolate reductase (NADH): QTN59_02955.
L-Selenomethionine => Selenomethionyl-tRNA(Met). ATP + L-Selenomethionine + tRNA(Met) <=> AMP + Diphosphate + Selenomethionyl-tRNA(Met) (R04773, EC 6.1.1.10). Catalysed by methionyl-tRNA synthetase: metG (QTN59_16000).
Selenite => Hydrogen selenide. Hydrogen selenide + 3 NADP+ + 3 H2O <=> Selenite + 3 NADPH + 5 H+ (R03596, EC 1.8.1.9). Catalysed by thioredoxin reductase (NADPH): QTN59_00370, trxB (QTN59_17580).
Methylselenic acid => Methaneselenol. 2 NADPH + 2 H+ + Methylselenic acid <=> 2 NADP+ + 2 H2O + Methaneselenol (R09372, EC 1.8.1.9). Catalysed by thioredoxin reductase (NADPH): QTN59_00370, trxB.
